Pathway: Sphingolipid metabolism - Paracoccidioides lutzii Pb01
KEGG pathway pbl00600
Organism: Paracoccidioides lutzii Pb01 (Eukaryotes > Fungi > Ascomycetes > Eurotiomycetes)
Genes are placed on KEGG's reference pathway by orthology. The organism may not use every step.
Only part of this genome's gene assignments is listed here.
Class: Metabolism > Lipid metabolism

## Sphingosine biosynthesis (module M00099, complete in this genome)
(1) Palmitoyl-CoA => 3-Dehydrosphinganine. Palmitoyl-CoA + L-Serine <=> 3-Dehydrosphinganine + CoA + CO2 (R01281, EC 2.3.1.50). Catalysed by serine palmitoyltransferase: PAAG_02970, PAAG_05072.
(2) 3-Dehydrosphinganine => Sphinganine. Sphinganine + NADP+ <=> 3-Dehydrosphinganine + NADPH + H+ (R02978, EC 1.1.1.102). Catalysed by 3-dehydrosphinganine reductase: PAAG_03024.
(3) Sphinganine => Dihydroceramide. Acyl-CoA + Sphinganine <=> CoA + Dihydroceramide (R06517, EC 2.3.1.297). Catalysed by very-long-chain ceramide synthase: PAAG_04385, PAAG_05548.
(4) Dihydroceramide => N-Acylsphingosine. Dihydroceramide + 2 Ferrocytochrome b5 + Oxygen + 2 H+ <=> N-Acylsphingosine + 2 Ferricytochrome b5 + 2 H2O (R06519, EC 1.14.19.17). Catalysed by sphingolipid 4-desaturase/C4-monooxygenase: PAAG_07567.
(5) N-Acylsphingosine => Sphingosine. N-Acylsphingosine + H2O <=> Fatty acid + Sphingosine (R01494, EC 3.5.1.23). Catalysed by neutral ceramidase: PAAG_07881.

## Sphingosine degradation (module M00100, complete in this genome)
(1) Sphingosine => Sphingosine 1-phosphate. Sphingosine + ATP <=> Sphingosine 1-phosphate + ADP (R01926, EC 2.7.1.91). Catalysed by sphingosine kinase: PAAG_03005.
(2) Sphingosine 1-phosphate => Ethanolamine phosphate. Sphingosine 1-phosphate <=> Ethanolamine phosphate + Hexadecenal (R06516, EC 4.1.2.27). Catalysed by sphinganine-1-phosphate aldolase: PAAG_02604.

## Further reactions
  N-Acylsphingosine => Glucosylceramide. UDP-glucose + N-Acylsphingosine <=> UDP + Glucosylceramide (R01497, EC 2.4.1.80). Catalysed by ceramide glucosyltransferase: PAAG_04241.
  Dihydroceramide => Sphinganine. Dihydroceramide + H2O <=> Fatty acid + Sphinganine (R06518, EC 3.5.1.23). Catalysed by neutral ceramidase: PAAG_07881.
  Sphinganine => Sphinganine 1-phosphate. ATP + Sphinganine <=> ADP + Sphinganine 1-phosphate (R02976, EC 2.7.1.91). Catalysed by sphingosine kinase: PAAG_03005.
  Sphinganine 1-phosphate => Ethanolamine phosphate. Sphinganine 1-phosphate <=> Ethanolamine phosphate + Hexadecanal (R02464, EC 4.1.2.27). Catalysed by sphinganine-1-phosphate aldolase: PAAG_02604.
  Sphinganine 1-phosphate => Sphinganine. Sphinganine 1-phosphate + H2O <=> Sphinganine + Orthophosphate (R06520, EC 3.1.3.4, 3.1.3.-). Catalysed by dihydrosphingosine 1-phosphate phosphatase: PAAG_03886.
  Sphinganine => Phytosphingosine. Sphinganine + 2 Ferrocytochrome b5 + Oxygen + 2 H+ <=> Phytosphingosine + 2 Ferricytochrome b5 + H2O (R06525, EC 1.14.18.5). Catalysed by sphinganine C4-monooxygenase: PAAG_09079.
  Phytosphingosine => Phytoceramide. C26-CoA + Phytosphingosine <=> CoA + Phytoceramide (R06527, EC 2.3.1.297). Catalysed by very-long-chain ceramide synthase: PAAG_04385, PAAG_05548.
  Phytoceramide => Phytosphingosine. Phytoceramide + H2O <=> Fatty acid + Phytosphingosine (R06528, EC 3.5.1.23). Catalysed by neutral ceramidase: PAAG_07881.
  Dihydroceramide => Phytoceramide. Dihydroceramide + 2 Ferrocytochrome b5 + Oxygen + 2 H+ <=> Phytoceramide + 2 Ferricytochrome b5 + H2O (R06526, EC 1.14.18.5). Catalysed by sphinganine C4-monooxygenase: PAAG_09079.
  Sphingomyelin => N-Acylsphingosine. Sphingomyelin + H2O <=> N-Acylsphingosine + Choline phosphate (R02541, EC 3.1.4.12). Catalysed by sphingomyelin phosphodiesterase 2: PAAG_01126.
  Sphingomyelin => Ceramide 1-phosphate. Sphingomyelin + H2O <=> Choline + Ceramide 1-phosphate (R02542, EC 3.1.4.41). Catalysed by sphingomyelin phosphodiesterase D: PAAG_02042.
  Digalactosylceramide => Galactosylceramide. Digalactosylceramide + H2O <=> Galactosylceramide + D-Galactose (R04019, EC 3.2.1.22). Catalysed by alpha-galactosidase: PAAG_05254.
  Gangliotriaosylceramide-II3 sulfate => Lactosylceramide sulfate. Gangliotriaosylceramide-II3 sulfate + H2O <=> Lactosylceramide sulfate + N-Acetyl-D-galactosamine (R12963, EC 3.2.1.52). Catalysed by hexosaminidase: PAAG_00268, PAAG_01136, PAAG_05380.
  Globoside => alpha-D-Galactosyl-(1->4)-beta-D-galactosyl-(1->4)-beta-D-glucosyl-(1<->1)-ceramide. alpha-D-Galactosyl-(1->4)-beta-D-galactosyl-(1->4)-beta-D-glucosyl-(1<->1)-ceramide + N-Acetyl-D-galactosamine <=> Globoside + H2O (R04184, EC 3.2.1.52). Catalysed by hexosaminidase: PAAG_00268, PAAG_01136, PAAG_05380.
  alpha-D-Galactosyl-(1->4)-beta-D-galactosyl-(1->4)-beta-D-glucosyl-(1<->1)-ceramide => Lactosylceramide. alpha-D-Galactosyl-(1->4)-beta-D-galactosyl-(1->4)-beta-D-glucosyl-(1<->1)-ceramide + H2O <=> D-Galactose + Lactosylceramide (R03618, EC 3.2.1.22). Catalysed by alpha-galactosidase: PAAG_05254.
  N-Acetyl-D-galactosaminyl-(N-acetylneuraminyl)-D-galactosyl-D-glucosylceramide => GM3. N-Acetyl-D-galactosaminyl-(N-acetylneuraminyl)-D-galactosyl-D-glucosylceramide + H2O <=> GM3 + N-Acetyl-D-galactosamine (R04586, EC 3.2.1.52). Catalysed by hexosaminidase: PAAG_00268, PAAG_01136, PAAG_05380.
  GA2 => Lactosylceramide. GA2 + H2O <=> Lactosylceramide + N-Acetyl-D-galactosamine (R03492, EC 3.2.1.52). Catalysed by hexosaminidase: PAAG_00268, PAAG_01136, PAAG_05380.

## Modules complete in this genome
  Sphingosine biosynthesis (M00099)
  Sphingosine degradation (M00100)
  Ceramide biosynthesis (M00094)
